AGORA2 Parasutterella excrementihominis YIT 11859: Lysine metabolism
Organism: Parasutterella excrementihominis YIT 11859
11 reactions and 11 genes.
Reactions are grouped by the subsystem they have in other AGORA2 strains.

1. 4-hydroxy-tetrahydrodipicolinate synthase
   L-Aspartate 4-semialdehyde + Pyruvate ⇌ 4-hydroxy-tetrahydrodipicolinate + H2O + H+  (cytoplasm)
   Genes: 762966.3.86.peg

2. 4-hydroxy-tetrahydrodipicolinate reductase
   4-hydroxy-tetrahydrodipicolinate + H+ + NADH ⇌ H2O + NAD+ + 2,3,4,5-Tetrahydrodipicolinate  (cytoplasm)
   Genes: 762966.3.844.peg

3. L,L-diaminopimelate aminotransferase (irreversible)
   L-glutamate + H2O + H+ + 2,3,4,5-Tetrahydrodipicolinate → LL-2,6-Diaminoheptanedioate + 2-Oxoglutarate  (cytoplasm)
   Genes: 762966.3.1389.peg

4. N-acetyl-L,L-diaminopimelate deacetylase, EC 3.5.1.47
   H2O + N6-Acetyl-LL-2,6-diaminoheptanedioate ⇌ LL-2,6-Diaminoheptanedioate + Acetate  (cytoplasm)
   Genes: 762966.3.296_17.peg

5. diaminopimelate epimerase, EC 5.1.1.7
   LL-2,6-Diaminoheptanedioate ⇌ meso-2,6-Diaminoheptanedioate  (cytoplasm)
   Genes: g.3277.peg.1389

6. diaminopimelate decarboxylase, EC 4.1.1.20
   meso-2,6-Diaminoheptanedioate + H+ → CO2 + L-lysine  (cytoplasm)
   Genes: g.3277.peg.1314

7. Acetyl-L,L-diaminopimelate aminotransferase, EC 2.6.1.-
   2-Oxoglutarate + N6-Acetyl-LL-2,6-diaminoheptanedioate ⇌ N Acetyl L 2 amino 6 oxopimelate + L-glutamate  (cytoplasm)
   Genes: 762966.3.2210.peg

8. succinyldiaminopimelate transaminase, EC 2.6.1.17
   2-Oxoglutarate + N-Succinyl-LL-2,6-diaminoheptanedioate ⇌ L-glutamate + N-Succinyl-2-L-amino-6-oxoheptanedioate  (cytoplasm)
   Genes: 762966.3.1810_9.peg

9. tetrahydrodipicolinate succinylase, EC 2.3.1.117
   H2O + Succinyl-CoA + 2,3,4,5-Tetrahydrodipicolinate → CoA + N-Succinyl-2-L-amino-6-oxoheptanedioate  (cytoplasm)
   Genes: 762966.3.1811.peg

10. Lysine biosynthesis AAA pathway 2/AcetylCoA to Lysine
   N2-Acetyl-L-aminoadipyl-delta-phosphate + NADPH → N2-Acetyl-L-aminoadipate semialdehyde + NADP+ + phosphate  (cytoplasm)
   Genes: g.3277.peg.1882

11. succinyl-diaminopimelate desuccinylase, EC 3.5.1.18
   H2O + N-Succinyl-LL-2,6-diaminoheptanedioate → LL-2,6-Diaminoheptanedioate + Succinate  (cytoplasm)
   Genes: 762966.3.1812.peg

Genes: 762966.3.1389.peg, 762966.3.844.peg, 762966.3.86.peg, g.3277.peg.1882, 762966.3.2210.peg, 762966.3.296_17.peg, g.3277.peg.1314, g.3277.peg.1389, 762966.3.1812.peg, 762966.3.1810_9.peg, 762966.3.1811.peg